Organism: Cicer arietinum ICC4958
Source: Carietinum_icc4958Cyc enzyme list, placed on PMN pathways by enzyme name (computationally predicted pathway/genome database)

Reactions in order:
1. 1-18:1-2-16:0-monogalactosyldiacylglycerol + dioxygen + 2 reduced ferredoxin [iron-sulfur] cluster + 2 H+ => 1-18:2-2-16:0-monogalactosyldiacylglycerol + 2 H2O + 2 oxidized ferredoxin [iron-sulfur] cluster (EC 1.14.19.23)
   no enzyme is linked to this step in the database
2. 1-18:2-2-16:0-monogalactosyldiacylglycerol + dioxygen + 2 reduced ferredoxin [iron-sulfur] cluster + 2 H+ => 1-18:3-2-16:0-monogalactosyldiacylglycerol + 2 H2O + 2 oxidized ferredoxin [iron-sulfur] cluster (EC 1.14.19.35)
   no enzyme is linked to this step in the database
3. 1-18:3-2-16:0-monogalactosyldiacylglycerol + dioxygen + 2 reduced ferredoxin [iron-sulfur] cluster + 2 H+ => 1-18:3-2-16:1-monogalactosyldiacylglycerol + 2 H2O + 2 oxidized ferredoxin [iron-sulfur] cluster (EC 1.14.19.42)
   enzyme: 1-18:3-2-16:0-monogalactosyldiacylglycerol desaturase, encoded by Ca_06408
4. 1-18:2-2-16:0-monogalactosyldiacylglycerol + dioxygen + 2 reduced ferredoxin [iron-sulfur] cluster + 2 H+ => 1-18:2-2-16:1-monogalactosyldiacylglycerol + 2 H2O + 2 oxidized ferredoxin [iron-sulfur] cluster (EC 1.14.19.42)
   enzyme: 1-18:2-2-16:0-monogalactosyldiacylglycerol desaturase, encoded by Ca_06408
   follows step 1
5. 1-18:1-2-16:0-monogalactosyldiacylglycerol + dioxygen + 2 reduced ferredoxin [iron-sulfur] cluster + 2 H+ => 1-18:1-2-16:1-monogalactosyldiacylglycerol + 2 H2O + 2 oxidized ferredoxin [iron-sulfur] cluster (EC 1.14.19.42)
   enzyme: 1-18:1-2-16:0-monogalactosyldiacylglycerol desaturase, encoded by Ca_06408
6. 1-18:1-2-16:1-monogalactosyldiacylglycerol + dioxygen + 2 reduced ferredoxin [iron-sulfur] cluster + 2 H+ => 1-18:2-2-16:1-monogalactosyldiacylglycerol + 2 H2O + 2 oxidized ferredoxin [iron-sulfur] cluster (EC 1.14.19.23)
   no enzyme is linked to this step in the database
7. 1-18:2-2-16:1-monogalactosyldiacylglycerol + dioxygen + 2 reduced ferredoxin [iron-sulfur] cluster + 2 H+ => 1-18:3-2-16:1-monogalactosyldiacylglycerol + 2 H2O + 2 oxidized ferredoxin [iron-sulfur] cluster (EC 1.14.19.35)
   no enzyme is linked to this step in the database
   follows step 4
8. 1-18:3-2-16:1-monogalactosyldiacylglycerol + dioxygen + 2 reduced ferredoxin [iron-sulfur] cluster + 2 H+ => 1-18:3-2-16:2-monogalactosyldiacylglycerol + 2 H2O + 2 oxidized ferredoxin [iron-sulfur] cluster (EC 1.14.19.23)
   no enzyme is linked to this step in the database
   follows step 3
9. 1-18:1-2-16:1-monogalactosyldiacylglycerol + dioxygen + 2 reduced ferredoxin [iron-sulfur] cluster + 2 H+ => 1-18:1-2-16:2-monogalactosyldiacylglycerol + 2 H2O + 2 oxidized ferredoxin [iron-sulfur] cluster (EC 1.14.19.23)
   no enzyme is linked to this step in the database
   follows step 5
10. 1-18:1-2-16:2-monogalactosyldiacylglycerol + dioxygen + 2 reduced ferredoxin [iron-sulfur] cluster + 2 H+ => 1-18:2-2-16:2-monogalactosyldiacylglycerol + 2 H2O + 2 oxidized ferredoxin [iron-sulfur] cluster (EC 1.14.19.23)
   no enzyme is linked to this step in the database
11. 1-18:2-2-16:2-monogalactosyldiacylglycerol + dioxygen + 2 reduced ferredoxin [iron-sulfur] cluster + 2 H+ => 1-18:3-2-16:2-monogalactosyldiacylglycerol + 2 H2O + 2 oxidized ferredoxin [iron-sulfur] cluster (EC 1.14.19.35)
   no enzyme is linked to this step in the database
12. 1-18:3-2-16:2-monogalactosyldiacylglycerol + dioxygen + 2 reduced ferredoxin [iron-sulfur] cluster + 2 H+ => 1-18:3-2-16:3-monogalactosyldiacylglycerol + 2 H2O + 2 oxidized ferredoxin [iron-sulfur] cluster (EC 1.14.19.35)
   no enzyme is linked to this step in the database
   follows step 8
13. 1-18:1-2-16:2-monogalactosyldiacylglycerol + dioxygen + 2 reduced ferredoxin [iron-sulfur] cluster + 2 H+ => 1-18:1-2-16:3-monogalactosyldiacylglycerol + 2 H2O + 2 oxidized ferredoxin [iron-sulfur] cluster (EC 1.14.19.35)
   no enzyme is linked to this step in the database
   follows step 9
14. 1-18:1-2-16:3-monogalactosyldiacylglycerol + dioxygen + 2 reduced ferredoxin [iron-sulfur] cluster + 2 H+ => 1-18:2-2-16:3-monogalactosyldiacylglycerol + 2 H2O + 2 oxidized ferredoxin [iron-sulfur] cluster (EC 1.14.19.23)
   no enzyme is linked to this step in the database
15. 1-18:2-2-16:1-monogalactosyldiacylglycerol + dioxygen + 2 reduced ferredoxin [iron-sulfur] cluster + 2 H+ => 1-18:2-2-16:2-monogalactosyldiacylglycerol + 2 H2O + 2 oxidized ferredoxin [iron-sulfur] cluster (EC 1.14.19.23)
   no enzyme is linked to this step in the database
   follows step 4
16. 1-18:2-2-16:2-monogalactosyldiacylglycerol + dioxygen + 2 reduced ferredoxin [iron-sulfur] cluster + 2 H+ => 1-18:2-2-16:3-monogalactosyldiacylglycerol + 2 H2O + 2 oxidized ferredoxin [iron-sulfur] cluster (EC 1.14.19.35)
   no enzyme is linked to this step in the database
   follows step 10
17. 1-18:2-2-16:3-monogalactosyldiacylglycerol + dioxygen + 2 reduced ferredoxin [iron-sulfur] cluster + 2 H+ => 1-18:3-2-16:3-monogalactosyldiacylglycerol + 2 H2O + 2 oxidized ferredoxin [iron-sulfur] cluster (EC 1.14.19.35)
   no enzyme is linked to this step in the database
   follows step 14
18. 1-18:2-2-18:2-monogalactosyldiacylglycerol + dioxygen + 2 reduced ferredoxin [iron-sulfur] cluster + 2 H+ => 1-18:3-2-18:2-monogalactosyldiacylglycerol + 2 H2O + 2 oxidized ferredoxin [iron-sulfur] cluster (EC 1.14.19.35)
   no enzyme is linked to this step in the database
19. 1-18:3-2-18:2-monogalactosyldiacylglycerol + dioxygen + 2 reduced ferredoxin [iron-sulfur] cluster + 2 H+ => 1-18:3-2-18:3-monogalactosyldiacylglycerol + 2 H2O + 2 oxidized ferredoxin [iron-sulfur] cluster (EC 1.14.99.35)
   no enzyme is linked to this step in the database
20. 1-18:2-2-18:2-monogalactosyldiacylglycerol + dioxygen + 2 reduced ferredoxin [iron-sulfur] cluster + 2 H+ => 1-18:2-2-18:3-monogalactosyldiacylglycerol + 2 H2O + 2 oxidized ferredoxin [iron-sulfur] cluster (EC 1.14.19.35)
   no enzyme is linked to this step in the database
21. 1-18:2-2-18:3-monogalactosyldiacylglycerol + dioxygen + 2 reduced ferredoxin [iron-sulfur] cluster + 2 H+ => 1-18:3-2-18:3-monogalactosyldiacylglycerol + 2 H2O + 2 oxidized ferredoxin [iron-sulfur] cluster (EC 1.14.19.35)
   no enzyme is linked to this step in the database
22. 1-18:1-2-16:0-digalactosyldiacylglycerol + dioxygen + 2 reduced ferredoxin [iron-sulfur] cluster + 2 H+ => 1-18:2-2-16:0-digalactosyldiacylglycerol + 2 H2O + 2 oxidized ferredoxin [iron-sulfur] cluster (EC 1.14.19.23)
   no enzyme is linked to this step in the database
23. 1-18:2-2-16:0-digalactosyldiacylglycerol + dioxygen + a reduced two electron carrier => 1-18:3-2-16:0-digalactosyldiacylglycerol + 2 H2O + an oxidized electron carrier (EC 1.14.19.35)
   no enzyme is linked to this step in the database
24. 1-18:2-2-18:2-digalactosyldiacylglycerol + dioxygen + 2 reduced ferredoxin [iron-sulfur] cluster + 2 H+ => 1-18:2-2-18:3-digalactosyldiacylglycerol + 2 H2O + 2 oxidized ferredoxin [iron-sulfur] cluster (EC 1.14.19.35)
   no enzyme is linked to this step in the database
25. 1-18:2-2-18:3-digalactosyldiacylglycerol + dioxygen + 2 reduced ferredoxin [iron-sulfur] cluster + 2 H+ => 1-18:3-2-18:3-digalactosyldiacylglycerol + 2 H2O + 2 oxidized ferredoxin [iron-sulfur] cluster (EC 1.14.19.35)
   no enzyme is linked to this step in the database
26. 1-18:2-2-18:2-digalactosyldiacylglycerol + dioxygen + 2 reduced ferredoxin [iron-sulfur] cluster + 2 H+ => 1-18:3-2-18:2-digalactosyldiacylglycerol + 2 H2O + 2 oxidized ferredoxin [iron-sulfur] cluster (EC 1.14.19.35)
   no enzyme is linked to this step in the database
27. 1-18:3-2-18:2-digalactosyldiacylglycerol + dioxygen + 2 reduced ferredoxin [iron-sulfur] cluster + 2 H+ => 1-18:3-2-18:3-digalactosyldiacylglycerol + 2 H2O + 2 oxidized ferredoxin [iron-sulfur] cluster (EC 1.14.19.35)
   no enzyme is linked to this step in the database
28. 1-16:0-2-18:2-digalactosyldiacylglycerol + dioxygen + 2 reduced ferredoxin [iron-sulfur] cluster + 2 H+ => 1-16:0-2-18:3-digalactosyldiacylglycerol + 2 H2O + 2 oxidized ferredoxin [iron-sulfur] cluster (EC 1.14.19.35)
   no enzyme is linked to this step in the database

Genes (1): Ca_06408

The pathway described above is: glycolipid desaturation

Identifier: PWY-782
Synonyms: fatty acid desaturation; polyunsaturated glycolipid biosynthesis
Pathway class: Glycolipid Biosynthesis
Linked pathways: 1-18:2-2-18:2-monogalactosyldiacylglycerol -> galactolipid biosynthesis I; 1-16:0-2-18:2-digalactosyldiacylglycerol -> galactolipid biosynthesis I; 1-18:1-2-16:0-digalactosyldiacylglycerol -> galactolipid biosynthesis I; 1-18:2-2-18:2-digalactosyldiacylglycerol -> galactolipid biosynthesis I; 1-18:1-2-16:0-monogalactosyldiacylglycerol -> galactolipid biosynthesis I
Evidence in the reference record: computational

Summary (from the reference record of this pathway):
Fatty acids constitute a major component of plant membranes in the form of glycerolipids, mainly phosphoglycerolipids and glycosylglycerolipids. The majority of them have C16 or C18 carbon chains and are attached to the sn-1 and sn-2 positions of the glycerol backbone. In Arabidopsis, the major fatty acids are C16:0, C16:1, C16:2, C16:3, C18:1, C18:2, and C18:3. Unsaturated fatty acids are significant to membrane functions such as photosynthesis and cold tolerance. C16:3 and C18:3 together make up more than 90% of the fatty acid content of monogalactosyldiacylglycerol (MGDG), a major glycosylglycerolipid of leaf chloroplast membranes. C18:1 is desaturated from C18:0 in the form of stearoyl-ACP (oleate biosynthesis I (plants)) and is subsequently incorporated into glycerolipids. The rest of the unsaturated fatty acids, C16:1, C16:2, C16:3, C18:2 and C18:3, on the other hand, are desaturated from C16:0 or C18:1 after C16:0 and C18:1 are incorporated into glycerolipids. These latter desaturation processes are catalyzed by membrane-bound fatty acid desaturases, and occur in chloroplasts and ER. Fatty acid desaturation is best studied in Arabidopsis using desaturase mutants. The depicted glycosylglyceride desaturation pathway illustrates the biosynthesis of 18:3-16:3-MGDG and 18:3-18:3-DGDG, the two most abundant glycosylglycerolipid found in chloroplast membranes. It is noteworthy that desaturation occurs on both sn-1 and sn-2 acyl chains, and that the order of the desaturation steps on one chain versus the other is not known. Here, all the possible steps are presented.
